Polypeptide chain elongation in Vibrio genomosp. F10

Class: Protein biosynthesis. Proteins placed by automatic annotation (unreviewed entries).

Other members. Genes: efp (A6E14_02330, A0A1B9QWT5)
